# Pyrimidine metabolism - Oreochromis aureus (blue tilapia)
KEGG pathway oau00240
Organism: Oreochromis aureus (blue tilapia) (Eukaryotes > Animals > Fishes > other Teleostei)
Projected from a reference pathway through KEGG orthologs, so not all of it need apply to this organism.
Class: Metabolism > Nucleotide metabolism

Pyrimidine degradation, uracil => beta-alanine, thymine => 3-aminoisobutanoate (module M00046, complete in this genome)
Step 1: Uracil <=> 5,6-Dihydrouracil. 5,6-Dihydrouracil + NADP+ <=> Uracil + NADPH + H+ (R00978, EC 1.3.1.2). Catalysed by dihydropyrimidine dehydrogenase (NADP+): dpydb (116316784).
Step 2: 5,6-Dihydrouracil <=> 3-Ureidopropionate. 5,6-Dihydrouracil + H2O <=> 3-Ureidopropionate (R02269, EC 3.5.2.2). Catalysed by dihydropyrimidinase: dpys (116320601).
Step 3: 3-Ureidopropionate => beta-Alanine. 3-Ureidopropionate + H2O <=> beta-Alanine + CO2 + Ammonia (R00905, EC 3.5.1.6). Catalysed by beta-ureidopropionase: upb1 (116322677).
Step 4: New starting compound: Thymine <=> (R)-5,6-Dihydrothymine. (R)-5,6-Dihydrothymine + NADP+ <=> Thymine + NADPH + H+ (R01415, EC 1.3.1.2). Catalysed by dihydropyrimidine dehydrogenase (NADP+): dpydb.
Step 5: (R)-5,6-Dihydrothymine <=> (R)-3-Ureidoisobutyrate. (R)-5,6-Dihydrothymine + H2O <=> (R)-3-Ureidoisobutyrate (R03055, EC 3.5.2.2). Catalysed by dihydropyrimidinase: dpys.
Step 6: (R)-3-Ureidoisobutyrate => (R)-3-Amino-2-methylpropanoate. (R)-3-Ureidoisobutyrate + H2O <=> (R)-3-Amino-2-methylpropanoate + CO2 + Ammonia (R04666, EC 3.5.1.6). Catalysed by beta-ureidopropionase: upb1.

Pyrimidine deoxyribonucleotide biosynthesis, UDP => dTTP (module M00938, complete in this genome)
Step 1: UDP => dUDP. dUDP + Thioredoxin disulfide + H2O <=> Thioredoxin + UDP (R02018, EC 1.17.4.1). Catalysed by ribonucleoside-diphosphate reductase subunit M1: 116323629, 116330274; ribonucleoside-diphosphate reductase subunit M2: rrm2b (116322376), 116312537.
Step 2: dUDP <=> dUTP. ATP + dUDP <=> ADP + dUTP (R02331, EC 2.7.4.6). Catalysed by nucleoside-diphosphate kinase: 116311506, nme7 (116312989), 116313564, nme6 (116314088), nme3 (116314569), nme4 (116314585); adenylate/nucleoside-diphosphate kinase: ak9 (116310663).
Step 3: dUTP => dUMP. dUTP + H2O <=> dUMP + Diphosphate (R02100, EC 3.6.1.23). Catalysed by dUTP diphosphatase: dut (116311645).
Step 4: dUMP => dTMP. dUMP + 5,10-Methylenetetrahydrofolate <=> Dihydrofolate + dTMP (R02101, EC 2.1.1.45). Catalysed by thymidylate synthase: tyms (116329230).
Step 5: dTMP => dTDP. ATP + dTMP <=> ADP + dTDP (R02094, EC 2.7.4.9). Catalysed by dTMP kinase: dtymk (116312965).
Step 6: dTDP <=> dTTP. ATP + dTDP <=> ADP + dTTP (R02093, EC 2.7.4.6). Catalysed by nucleoside-diphosphate kinase: 116311506, nme7, 116313564, nme6, nme3, nme4; adenylate/nucleoside-diphosphate kinase: ak9.

Pyrimidine ribonucleotide biosynthesis, UMP => UDP/UTP,CDP/CTP (module M00052, complete in this genome)
Step 1: UMP <=> UDP. ATP + UMP <=> ADP + UDP (R00158, EC 2.7.4.14). Catalysed by UMP-CMP kinase: cmpk1 (116320425); UMP-CMP kinase 2, mitochondrial: cmpk2 (116334848).
Step 2: UDP <=> UTP. ATP + UDP <=> ADP + UTP (R00156, EC 2.7.4.6). Catalysed by nucleoside-diphosphate kinase: 116311506, nme7, 116313564, nme6, nme3, nme4; adenylate/nucleoside-diphosphate kinase: ak9.
Step 3: UTP => CTP. ATP + UTP + Ammonia <=> ADP + Orthophosphate + CTP (R00571, EC 6.3.4.2). Catalysed by CTP synthase: ctps1a (116321130), 116313751. Alternatively: ATP + UTP + L-Glutamine + H2O <=> ADP + Orthophosphate + CTP + L-Glutamate (R00573, EC 6.3.4.2). Catalysed by CTP synthase: ctps1a, 116313751.
Step 4: CTP <=> CDP. ATP + CDP <=> ADP + CTP (R00570, EC 2.7.4.6). Catalysed by nucleoside-diphosphate kinase: 116311506, nme7, 116313564, nme6, nme3, nme4; adenylate/nucleoside-diphosphate kinase: ak9.

Deoxyribonucleotide biosynthesis, ADP/GDP/CDP/UDP => dATP/dGTP/dCTP/dUTP (module M00053, complete in this genome)
Step 1: ADP => dADP. dADP + Thioredoxin disulfide + H2O <=> Thioredoxin + ADP (R02017, EC 1.17.4.1). Catalysed by ribonucleoside-diphosphate reductase subunit M1: 116323629, 116330274; ribonucleoside-diphosphate reductase subunit M2: rrm2b, 116312537.
Step 2: dADP => dATP. ATP + dADP <=> ADP + dATP (R01137, EC 2.7.4.6). Catalysed by nucleoside-diphosphate kinase: 116311506, nme7, 116313564, nme6, nme3, nme4; adenylate/nucleoside-diphosphate kinase: ak9.
Step 3: New starting compound: GDP => dGDP. dGDP + Thioredoxin disulfide + H2O <=> GDP + Thioredoxin (R02019, EC 1.17.4.1). Catalysed by ribonucleoside-diphosphate reductase subunit M1: 116323629, 116330274; ribonucleoside-diphosphate reductase subunit M2: rrm2b, 116312537.
Step 4: dGDP => dGTP. ATP + dGDP <=> ADP + dGTP (R01857, EC 2.7.4.6). Catalysed by nucleoside-diphosphate kinase: 116311506, nme7, 116313564, nme6, nme3, nme4; adenylate/nucleoside-diphosphate kinase: ak9.
Step 5: New starting compound: CDP => dCDP. dCDP + Thioredoxin disulfide + H2O <=> Thioredoxin + CDP (R02024, EC 1.17.4.1). Catalysed by ribonucleoside-diphosphate reductase subunit M1: 116323629, 116330274; ribonucleoside-diphosphate reductase subunit M2: rrm2b, 116312537.
Step 6: dCDP <=> dCTP. ATP + dCDP <=> ADP + dCTP (R02326, EC 2.7.4.6). Catalysed by nucleoside-diphosphate kinase: 116311506, nme7, 116313564, nme6, nme3, nme4; adenylate/nucleoside-diphosphate kinase: ak9.
Step 7: New starting compound: UDP => dUDP. Reaction R02018 (116323629, 116330274, rrm2b, 116312537), as in step 1 of module M00938.
Step 8: dUDP <=> dUTP. Reaction R02331 (116311506, nme7, 116313564, nme6, nme3, nme4, ak9), as in step 2 of module M00938.

De novo pyrimidine biosynthesis, glutamine (+ PRPP) => UMP (module M00051, partly present)
Step 1: L-Glutamine => Carbamoyl phosphate. 2 ATP + L-Glutamine + HCO3- + H2O <=> 2 ADP + Orthophosphate + L-Glutamate + Carbamoyl phosphate (R00575, EC 6.3.5.5). Catalysed by carbamoyl-phosphate synthase / aspartate carbamoyltransferase / dihydroorotase: cad (116325347).
Step 2: Carbamoyl phosphate => N-Carbamoyl-L-aspartate. Carbamoyl phosphate + L-Aspartate <=> Orthophosphate + N-Carbamoyl-L-aspartate (R01397, EC 2.1.3.2). Catalysed by carbamoyl-phosphate synthase / aspartate carbamoyltransferase / dihydroorotase: cad.
Step 3: N-Carbamoyl-L-aspartate <=> (S)-Dihydroorotate. (S)-Dihydroorotate + H2O <=> N-Carbamoyl-L-aspartate (R01993, EC 3.5.2.3). Catalysed by carbamoyl-phosphate synthase / aspartate carbamoyltransferase / dihydroorotase: cad.
Step 4: (S)-Dihydroorotate <=> Orotate. (S)-Dihydroorotate + Quinone <=> Orotate + Hydroquinone (R01868, EC 1.3.5.2). Catalysed by dihydroorotate dehydrogenase: dhodh (116324305).
Step 5: Orotate + 5-Phospho-alpha-D-ribose 1-diphosphate <=> Orotidine 5'-phosphate. Orotidine 5'-phosphate + Diphosphate <=> Orotate + 5-Phospho-alpha-D-ribose 1-diphosphate (R01870, EC 2.4.2.10). Catalysed by uridine monophosphate synthetase: 116327247, umps (116312577).
Step 6: Orotidine 5'-phosphate => UMP. Orotidine 5'-phosphate <=> UMP + CO2 (R00965, EC 4.1.1.23). Catalysed by uridine monophosphate synthetase: 116327247, umps.

Further reactions
  UMP => Uridine. UMP + H2O <=> Uridine + Orthophosphate (R00963, EC 3.1.3.5). Catalysed by 5'-nucleotidase: nt5c1aa (116315971), 116322287, 116322371, nt5c2l1 (116322390), 116328635, 116317489, 116330205, nt5c1bb (116312739), nt5c2b (116331099), 120435002, 116331978, nt5c2a (116332168); 5'-nucleotidase: 116334805, nt5e (116332902).
  Uridine => UMP. ATP + Uridine <=> ADP + UMP (R00964, EC 2.7.1.48). Catalysed by uridine kinase: uck2a (116334438), uckl1a (116317199), uckl1b (116324752), uck1 (116331882), si:ch211-243j20.2 (116326035), uck2b (116331986).
  Uracil <=> Pseudouridine 5'-phosphate. Uracil + D-Ribose 5-phosphate <=> Pseudouridine 5'-phosphate + H2O (R01055, EC 4.2.1.70). Catalysed by pseudouridylate synthase / pseudouridine kinase: zgc:136858 (116332693).
  Uridine => UMP. UTP + Uridine <=> UDP + UMP (R00967). Catalysed by uridine kinase: uck2a, uckl1a, uckl1b, uck1, si:ch211-243j20.2, uck2b.
  Uridine => UMP. GTP + Uridine <=> GDP + UMP (R00968, EC 2.7.1.48). Catalysed by uridine kinase: uck2a, uckl1a, uckl1b, uck1, si:ch211-243j20.2, uck2b.
  Uridine => UMP. ITP + Uridine <=> IDP + UMP (R00970). Catalysed by uridine kinase: uck2a, uckl1a, uckl1b, uck1, si:ch211-243j20.2, uck2b.
  Uridine <=> Uracil. Uridine + Orthophosphate <=> Uracil + alpha-D-Ribose 1-phosphate (R01876, EC 2.4.2.3). Catalysed by uridine phosphorylase: upp2 (116323033), upp1 (116325407).
  Uridine => UMP. dGTP + Uridine <=> dGDP + UMP (R01880). Catalysed by uridine kinase: uck2a, uckl1a, uckl1b, uck1, si:ch211-243j20.2, uck2b.
  Uridine => UMP. dTTP + Uridine <=> dTDP + UMP (R02097). Catalysed by uridine kinase: uck2a, uckl1a, uckl1b, uck1, si:ch211-243j20.2, uck2b.
  Uridine => UMP. dCTP + Uridine <=> dCDP + UMP (R02327). Catalysed by uridine kinase: uck2a, uckl1a, uckl1b, uck1, si:ch211-243j20.2, uck2b.
  Uridine => UMP. dUTP + Uridine <=> dUDP + UMP (R02332). Catalysed by uridine kinase: uck2a, uckl1a, uckl1b, uck1, si:ch211-243j20.2, uck2b.
  UDP => UMP. UDP + H2O <=> UMP + Orthophosphate (R00155, EC 3.6.1.5, 3.6.1.6). Catalysed by apyrase: entpd3 (116322571), entpd1 (116328777); ectonucleoside triphosphate diphosphohydrolase 5/6: entpd5a (116335865), entpd6 (116312797), 116332227; soluble calcium-activated nucleotidase 1: cant1a (116325233), cant1b (116330955); ectonucleoside triphosphate diphosphohydrolase 4: entpd4 (116310234).
  dUMP => dUDP. ATP + dUMP <=> ADP + dUDP (R02098, EC 2.7.4.9). Catalysed by dTMP kinase: dtymk.
  dUMP => Deoxyuridine. dUMP + H2O <=> Deoxyuridine + Orthophosphate (R02102, EC 3.1.3.5, 3.1.3.89). Catalysed by 5'-nucleotidase: nt5c1aa, 116322287, 116322371, nt5c2l1, 116328635, 116317489, 116330205, nt5c1bb, nt5c2b, 120435002, 116331978, nt5c2a; 5'-deoxynucleotidase: hddc2 (116309532); 5'-nucleotidase: 116334805, nt5e.
  Deoxyuridine => dUMP. ATP + Deoxyuridine <=> ADP + dUMP (R02099, EC 2.7.1.21). Catalysed by thymidine kinase: tk1 (116330946), tk2 (116333036).
  Deoxyuridine <=> Uracil. Deoxyuridine + Orthophosphate <=> Uracil + 2-Deoxy-D-ribose 1-phosphate (R02484, EC 2.4.2.3, 2.4.2.4). Catalysed by uridine phosphorylase: upp2, upp1; thymidine phosphorylase: 116318228.
  dTMP => Thymidine. dTMP + H2O <=> Thymidine + Orthophosphate (R01569, EC 3.1.3.5, 3.1.3.89). Catalysed by 5'-nucleotidase: nt5c1aa, 116322287, 116322371, nt5c2l1, 116328635, 116317489, 116330205, nt5c1bb, nt5c2b, 120435002, 116331978, nt5c2a; 5'-deoxynucleotidase: hddc2; 5'-nucleotidase: 116334805, nt5e.
  Thymidine => dTMP. ATP + Thymidine <=> ADP + dTMP (R01567, EC 2.7.1.21). Catalysed by thymidine kinase: tk1, tk2.
  Thymidine <=> Thymine + 2-Deoxy-D-ribose 1-phosphate. Thymidine + Orthophosphate <=> Thymine + 2-Deoxy-D-ribose 1-phosphate (R01570, EC 2.4.2.4). Catalysed by thymidine phosphorylase: 116318228.
  dTDP => dTMP. dTDP + H2O <=> dTMP + Orthophosphate (R02092, EC 3.6.1.5). Catalysed by apyrase: entpd3, entpd1.
  dTTP => dTDP. dTTP + H2O <=> dTDP + Orthophosphate (R02095, EC 3.6.1.5). Catalysed by apyrase: entpd3, entpd1.
  dTTP => dTMP. dTTP + H2O <=> dTMP + Diphosphate (R11323, EC 3.6.1.9, 3.6.1.-). Catalysed by ectonucleotide pyrophosphatase/phosphodiesterase family member 1/3: 116317227, enpp1 (116324145); putative bifunctional nucleoside triphosphate pyrophosphatase / methyltransferase: asmtl (116321566).
  UTP => UDP. UTP + H2O <=> UDP + Orthophosphate (R00159, EC 3.6.1.5). Catalysed by apyrase: entpd3, entpd1.
  UTP => UMP. UTP + H2O <=> UMP + Diphosphate (R00662, EC 3.6.1.9, 3.6.1.-). Catalysed by ectonucleotide pyrophosphatase/phosphodiesterase family member 1/3: 116317227, enpp1; putative bifunctional nucleoside triphosphate pyrophosphatase / methyltransferase: asmtl.
  CTP => CMP. CTP + H2O <=> CMP + Diphosphate (R00515, EC 3.6.1.9, 3.6.1.-). Catalysed by ectonucleotide pyrophosphatase/phosphodiesterase family member 1/3: 116317227, enpp1; putative bifunctional nucleoside triphosphate pyrophosphatase / methyltransferase: asmtl.
  Cytidine => CMP. ATP + Cytidine <=> ADP + CMP (R00513, EC 2.7.1.48). Catalysed by uridine kinase: uck2a, uckl1a, uckl1b, uck1, si:ch211-243j20.2, uck2b.
  CMP => Cytidine. CMP + H2O <=> Cytidine + Orthophosphate (R00511, EC 3.1.3.5, 3.1.3.91). Catalysed by 5'-nucleotidase: nt5c1aa, 116322287, 116322371, nt5c2l1, 116328635, 116317489, 116330205, nt5c1bb, nt5c2b, 120435002, 116331978, nt5c2a; 5'-nucleotidase: 116334805, nt5e; 7-methylguanosine nucleotidase: nt5c3a (116333447), 116329816, 116330972, 116330979.
  Cytidine => CMP. UTP + Cytidine <=> UDP + CMP (R00516). Catalysed by uridine kinase: uck2a, uckl1a, uckl1b, uck1, si:ch211-243j20.2, uck2b.
  CMP <=> CDP. ATP + CMP <=> ADP + CDP (R00512, EC 2.7.4.14). Catalysed by UMP-CMP kinase: cmpk1; UMP-CMP kinase 2, mitochondrial: cmpk2.
  CDP => CMP. CDP + H2O <=> CMP + Orthophosphate (R00514, EC 3.6.1.5). Catalysed by apyrase: entpd3, entpd1.
  dCTP => dCMP. dCTP + H2O <=> dCMP + Diphosphate (R01668, EC 3.6.1.12). Catalysed by dCTP diphosphatase: dctpp1 (116333718).
  dCMP => dUMP. dCMP + H2O <=> dUMP + Ammonia (R01663, EC 3.5.4.12). Catalysed by dCMP deaminase: 116334851.
  dCMP => Deoxycytidine. dCMP + H2O <=> Deoxycytidine + Orthophosphate (R01664, EC 3.1.3.5, 3.1.3.89). Catalysed by 5'-nucleotidase: nt5c1aa, 116322287, 116322371, nt5c2l1, 116328635, 116317489, 116330205, nt5c1bb, nt5c2b, 120435002, 116331978, nt5c2a; 5'-deoxynucleotidase: hddc2; 5'-nucleotidase: 116334805, nt5e.
  Deoxycytidine => dCMP. ATP + Deoxycytidine <=> ADP + dCMP (R01666, EC 2.7.1.74). Catalysed by deoxycitidine/deoxyadenosine/deoxyguanosine kinase: dck (116316089), zgc:110540 (116331676).
  dCMP <=> dCDP. ATP + dCMP <=> ADP + dCDP (R01665, EC 2.7.4.14). Catalysed by UMP-CMP kinase: cmpk1; UMP-CMP kinase 2, mitochondrial: cmpk2.
  2'-Deoxy-5-hydroxymethylcytidine-5'-diphosphate => 2'-Deoxy-5-hydroxymethylcytidine-5'-triphosphate. 2'-Deoxy-5-hydroxymethylcytidine-5'-diphosphate + ATP <=> 2'-Deoxy-5-hydroxymethylcytidine-5'-triphosphate + ADP (R00139, EC 2.7.4.6). Catalysed by nucleoside-diphosphate kinase: 116311506, nme7, 116313564, nme6, nme3, nme4.
  Deoxycytidine => Deoxyuridine. Deoxycytidine + H2O <=> Deoxyuridine + Ammonia (R02485, EC 3.5.4.5). Catalysed by cytidine deaminase: zgc:103586 (116327692), cdab (116326432).
  Cytidine => CMP. GTP + Cytidine <=> GDP + CMP (R00517, EC 2.7.1.48). Catalysed by uridine kinase: uck2a, uckl1a, uckl1b, uck1, si:ch211-243j20.2, uck2b.
  Cytidine => CMP. dATP + Cytidine <=> dADP + CMP (R01548). Catalysed by uridine kinase: uck2a, uckl1a, uckl1b, uck1, si:ch211-243j20.2, uck2b.
  Cytidine => Uridine. Cytidine + H2O <=> Uridine + Ammonia (R01878, EC 3.5.4.5). Catalysed by cytidine deaminase: zgc:103586, cdab.
  Cytidine => CMP. dGTP + Cytidine <=> dGDP + CMP (R02091). Catalysed by uridine kinase: uck2a, uckl1a, uckl1b, uck1, si:ch211-243j20.2, uck2b.
  Cytidine => CMP. dCTP + Cytidine <=> dCDP + CMP (R02371). Catalysed by uridine kinase: uck2a, uckl1a, uckl1b, uck1, si:ch211-243j20.2, uck2b.
  Cytidine => CMP. dUTP + Cytidine <=> dUDP + CMP (R02372). Catalysed by uridine kinase: uck2a, uckl1a, uckl1b, uck1, si:ch211-243j20.2, uck2b.
  CTP => CDP. CTP + H2O <=> CDP + Orthophosphate (R00569, EC 3.6.1.5). Catalysed by apyrase: entpd3, entpd1.
  P1,P4-Bis(5'-uridyl) tetraphosphate => UTP. P1,P4-Bis(5'-uridyl) tetraphosphate + H2O <=> UTP + UMP (R00969, EC 3.6.1.17). Catalysed by bis(5'-nucleosidyl)-tetraphosphatase: nudt2 (116326528).
  Pseudouridine => Pseudouridine 5'-phosphate. ATP + Pseudouridine <=> ADP + Pseudouridine 5'-phosphate (R03315, EC 2.7.1.83). Catalysed by pseudouridylate synthase / pseudouridine kinase: zgc:136858.

Compounds on the reference map, across all species
UDP; DNA; RNA; CMP; CTP; L-Glutamine; UTP; Urea; beta-Alanine; UMP; Uracil; CDP; 5-Phospho-alpha-D-ribose 1-diphosphate; Carbamoyl phosphate; Thymine; Thymidine; 3-Oxopropanoate; dCMP; Orotate; Uridine; (S)-Dihydroorotate; dTDP; dTMP; dUMP; Cytosine; Malonate; 5,6-Dihydrouracil; N-Carbamoyl-L-aspartate; dCTP; dTTP; dUTP; Cytidine; Deoxyuridine; 2-Deoxy-D-ribose 1-phosphate; dCDP; Barbiturate; Deoxycytidine; 3',5'-Cyclic CMP; 3-Hydroxypropanoate; Orotidine 5'-phosphate; Pseudouridine 5'-phosphate; (R)-3-Amino-2-methylpropanoate; dUDP; 3'-UMP; Carbamate; Pseudouridine; Methylmalonate; 2',3'-Cyclic CMP; 2',3'-Cyclic UMP; 5-Methylcytosine; 3-Ureidopropionate; 5-Hydroxymethyldeoxycytidylate; 5-Methylbarbiturate; 3'-CMP; P1,P4-Bis(5'-uridyl) tetraphosphate; 2'-Deoxy-5-hydroxymethylcytidine-5'-diphosphate; 2'-Deoxy-5-hydroxymethylcytidine-5'-triphosphate; 3-Oxo-3-ureidopropanoate; (Z)-3-Ureidoacrylate peracid; (Z)-3-Peroxyaminoacrylate; Aminoacrylate; Ureidoacrylate; 3-Oxo-3-ureidoisobutyrate; (R)-5,6-Dihydrothymine; (R)-3-Ureidoisobutyrate; 3',5'-Cyclic UMP

Modules complete in this genome
  Pyrimidine degradation, uracil => beta-alanine, thymine => 3-aminoisobutanoate (M00046)
  Pyrimidine ribonucleotide biosynthesis, UMP => UDP/UTP,CDP/CTP (M00052)
  Deoxyribonucleotide biosynthesis, ADP/GDP/CDP/UDP => dATP/dGTP/dCTP/dUTP (M00053)
  Pyrimidine deoxyribonucleotide biosynthesis, UDP => dTTP (M00938)

Related pathways
  Pentose phosphate pathway; Arginine biosynthesis; Alanine, aspartate and glutamate metabolism; Valine, leucine and isoleucine degradation; beta-Alanine metabolism
